Organism: Vigna angularis var. angularis. Proteins placed by automatic annotation (unreviewed entries).

Member: tRNA 4-demethylwyosine synthase (AdoMet-dependent) (EC 4.1.3.44). Genes: Vigan.03G281200 (VIGAN_03281200, A0A0S3RQD8)
  N(1)-methylguanosine(37) in tRNA(Phe) + pyruvate + S-adenosyl-L-methionine = 4-demethylwyosine(37) in tRNA(Phe) + 5'-deoxyadenosine + L-methionine + CO2 + H2O [RHEA:36347]
Member: tRNA(Phe) (4-demethylwyosine(37)-C(7)) aminocarboxypropyltransferase (EC 2.5.1.114). Genes: Vigan.01G548900 (VIGAN_01548900, A0A0S3R9R5)
  4-demethylwyosine(37) in tRNA(Phe) + S-adenosyl-L-methionine = 4-demethyl-7-[(3S)-3-amino-3-carboxypropyl]wyosine(37) in tRNA(Phe) + S-methyl-5'-thioadenosine + H(+) [RHEA:36355]

Pathway: wybutosine-tRNA(Phe) biosynthesis (trna modification) in Vigna angularis var. angularis.
